# Cationic antimicrobial peptide (CAMP) resistance - Fibrobacter succinogenes
KEGG pathway fsc01503
Organism: Fibrobacter succinogenes (Prokaryotes > Bacteria > Fibrobacterota > Fibrobacter)
Projected from a reference pathway through KEGG orthologs, so not all of it need apply to this organism.
Only part of this genome's gene assignments is listed here.
Class: Human Diseases > Drug resistance: antimicrobial

Interactions and regulation (reference wiring, genes placed by orthology):
  FSU_0897 [acrB] binds FSU_1331 [tolC].
  lpxA activates KDO2-lipid A.

Genes:
  lpxA (FSU_2004): acyl-[acyl-carrier-protein]--UDP-N-acetylglucosamine O-acyltransferase [K00677; EC 2.3.1.129]
  FSU_0764: N-acetylmuramoyl-L-alanine amidase family protein [K01448; EC 3.5.1.28]
  FSU_1331: outer membrane efflux protein [K12340]
  FSU_0897: multidrug efflux pump [K18138]
